beta-Alanine metabolism - Chionomys nivalis (European snow vole)
KEGG pathway cnl00410
Organism: Chionomys nivalis (European snow vole) (Eukaryotes > Animals > Mammals > Rodents)
Derived from the reference map by orthology, which does not show that the pathway is active here.
Only part of this genome's gene assignments is listed here.
Class: Metabolism > Metabolism of other amino acids

## Malonate semialdehyde pathway, propanoyl-CoA => acetyl-CoA (module M00013, partly present)
(1) Propanoyl-CoA <=> Propenoyl-CoA. Electron-transferring flavoprotein + Propanoyl-CoA <=> Reduced electron-transferring flavoprotein + Propenoyl-CoA (R04432, EC 1.3.8.1). Catalysed by butyryl-CoA dehydrogenase: Acads (130870918). Alternatively: Propanoyl-CoA + Oxygen <=> Propenoyl-CoA + Hydrogen peroxide (R12356, EC 1.3.3.6). Catalysed by acyl-CoA oxidase: Acox3 (130875952), Acox1 (130877423).
(2) Propenoyl-CoA <=> 3-Hydroxypropionyl-CoA. 3-Hydroxypropionyl-CoA <=> Propenoyl-CoA + H2O (R03045, EC 4.2.1.17). Catalysed by enoyl-CoA hydratase: Echs1 (130879817); enoyl-CoA hydratase / 3-hydroxyacyl-CoA dehydrogenase / 3,2-trans-enoyl-CoA isomerase: Ehhadh (130871257); enoyl-CoA hydratase / long-chain 3-hydroxyacyl-CoA dehydrogenase: Hadha (130873641).
(3) 3-Hydroxypropionyl-CoA <=> 3-Hydroxypropanoate. 3-Hydroxypropanoate + CoA <=> 3-Hydroxypropionyl-CoA + H2O (R03158, EC 3.1.2.4). Catalysed by 3-hydroxyisobutyryl-CoA hydrolase: Hibch (130866923).
(4) 3-Hydroxypropanoate <=> 3-Oxopropanoate. Reaction R01608.
(5) 3-Oxopropanoate => Acetyl-CoA. 3-Oxopropanoate + CoA + NAD+ <=> Acetyl-CoA + CO2 + NADH + H+ (R00705, EC 1.2.1.18, 1.2.1.27). Catalysed by malonate-semialdehyde dehydrogenase (acetylating) / methylmalonate-semialdehyde dehydrogenase: Aldh6a1 (130882450). Alternatively: 3-Oxopropanoate + CoA + NADP+ <=> Acetyl-CoA + CO2 + NADPH + H+ (R00706, EC 1.2.1.18). Catalysed by malonate-semialdehyde dehydrogenase (acetylating) / methylmalonate-semialdehyde dehydrogenase: Aldh6a1.

## Further reactions
  beta-Alanine <=> 3-Oxopropanoate. beta-Alanine + 2-Oxoglutarate <=> 3-Oxopropanoate + L-Glutamate (R00908, EC 2.6.1.19). Catalysed by 4-aminobutyrate aminotransferase / (S)-3-amino-2-methylpropionate transaminase: Abat (130877946).
  beta-Alanine <=> beta-Alanyl-L-lysine. ATP + L-Lysine + beta-Alanine <=> ADP + Orthophosphate + beta-Alanyl-L-lysine (R00910, EC 6.3.2.11). Catalysed by carnosine synthase: Carns1 (130880663).
  beta-Alanine => beta-Alanyl-L-arginine. ATP + L-Arginine + beta-Alanine <=> ADP + Orthophosphate + beta-Alanyl-L-arginine (R00912, EC 6.3.2.11). Catalysed by carnosine synthase: Carns1.
  beta-Alanine => Carnosine. ATP + L-Histidine + beta-Alanine <=> ADP + Orthophosphate + Carnosine (R01164, EC 6.3.2.11). Catalysed by carnosine synthase: Carns1.
  Carnosine => beta-Alanine + L-Histidine. Carnosine + H2O <=> beta-Alanine + L-Histidine (R01166, EC 3.4.13.18, 3.4.13.20). Catalysed by beta-Ala-His dipeptidase: Cndp1 (130886979); cytosolic nonspecific dipeptidase: Cndp2 (130887037).
  beta-Alanine => beta-Alanyl-N(pi)-methyl-L-histidine. ATP + N(pi)-Methyl-L-histidine + beta-Alanine <=> ADP + Orthophosphate + beta-Alanyl-N(pi)-methyl-L-histidine (R03286, EC 6.3.2.11). Catalysed by carnosine synthase: Carns1.
  beta-Alanyl-N(pi)-methyl-L-histidine => beta-Alanine. beta-Alanyl-N(pi)-methyl-L-histidine + H2O <=> beta-Alanine + N(pi)-Methyl-L-histidine (R03288, EC 3.4.13.20). Catalysed by beta-Ala-His dipeptidase: Cndp1.
  L-Aspartate => beta-Alanine. L-Aspartate <=> beta-Alanine + CO2 (R00489, EC 4.1.1.15). Catalysed by glutamate decarboxylase: Gad1 (130864637), Gad2 (130886136).
  Malonyl-CoA => Acetyl-CoA. Malonyl-CoA <=> Acetyl-CoA + CO2 (R00233, EC 4.1.1.9). Catalysed by malonyl-CoA decarboxylase: Mlycd (130863641).
  5,6-Dihydrouracil <=> Uracil. 5,6-Dihydrouracil + NADP+ <=> Uracil + NADPH + H+ (R00978, EC 1.3.1.2). Catalysed by dihydropyrimidine dehydrogenase (NADP+): Dpyd (130890126).
  3-Ureidopropionate <=> beta-Alanine. 3-Ureidopropionate + H2O <=> beta-Alanine + CO2 + Ammonia (R00905, EC 3.5.1.6). Catalysed by beta-ureidopropionase: Upb1 (130862158).
  3-Aminopropanal => beta-Alanine. 3-Aminopropanal + NAD+ + H2O <=> beta-Alanine + NADH + H+ (R00904, EC 1.2.1.3, 1.2.1.5). Catalysed by aldehyde dehydrogenase (NAD+): Aldh2 (130871103), Aldh3a2 (130877260), Aldh1b1 (130887897); aldehyde dehydrogenase (NAD(P)+): Aldh3a1 (130877662), Aldh3b1 (130879635), 130880041, 130880058; aldehyde dehydrogenase family 9 member A1: Aldh9a1 (130874372); aldehyde dehydrogenase family 7 member A1: Aldh7a1 (130886877).
  4-Aminobutyraldehyde => 4-Aminobutanoate. 4-Aminobutyraldehyde + NAD+ + H2O <=> 4-Aminobutanoate + NADH + H+ (R02549, EC 1.2.1.3). Catalysed by aldehyde dehydrogenase (NAD+): Aldh2, Aldh3a2, Aldh1b1; aldehyde dehydrogenase family 9 member A1: Aldh9a1; aldehyde dehydrogenase family 7 member A1: Aldh7a1.

## Modules complete in this genome
  Pyrimidine degradation, uracil => beta-alanine, thymine => 3-aminoisobutanoate (M00046)
